Menaquinone biosynthesis in Meiothermus granaticius NBRC 107808

Class: Quinol/quinone metabolism. Proteins placed by automatic annotation (unreviewed entries).

Sub-pathway: menaquinol from 1,4-dihydroxy-2-naphthoate
Step 2 of 2: demethylmenaquinone methyltransferase (EC 2.1.1.163). Genes: ubiE (Mgrana_02112, A0A399FB86)
  a 2-demethylmenaquinol + S-adenosyl-L-methionine = a menaquinol + S-adenosyl-L-homocysteine + H(+) [RHEA:42640]

Not placed at a step:
Member: futalosine hydrolase (EC 3.2.2.26). Genes: mqnB (Mgrana_01239, A0A399FDE5)
  futalosine + H2O = dehypoxanthine futalosine + hypoxanthine [RHEA:25904]
Member: aminodeoxyfutalosine synthase (EC 2.5.1.120). Genes: mqnE (Mgrana_00810, A0A399FAP6)
  3-[(1-carboxyvinyl)-oxy]benzoate + S-adenosyl-L-methionine + H2O = 6-amino-6-deoxyfutalosine + hydrogencarbonate + L-methionine + H(+) [RHEA:33075]
Member: cyclic dehypoxanthinyl futalosine synthase (EC 1.21.98.1). Genes: mqnC (Mgrana_00613, A0A399FDM9)
  dehypoxanthine futalosine + S-adenosyl-L-methionine = cyclic dehypoxanthinylfutalosinate + 5'-deoxyadenosine + L-methionine + H(+) [RHEA:33083]
Member: 5,8-dihydroxy-2-naphthoate synthase (EC 4.1.99.29). Genes: mqnD (Mgrana_01548, A0A399F9Y4)
  cyclic dehypoxanthinylfutalosinate = 1,4-dihydroxy-6-naphthoate + dihydroxyacetone [RHEA:33087]
Member: chorismate dehydratase (EC 4.2.1.151). Genes: mqnA (Mgrana_00811, A0A399F957)
  chorismate = 3-[(1-carboxyvinyl)-oxy]benzoate + H2O [RHEA:40051]
Other members. Genes: menC (Mgrana_02418, A0A399F4K0)
